# Pantothenate and CoA biosynthesis - Photobacterium atrarenae
KEGG pathway pate00770
Organism: Photobacterium atrarenae (Prokaryotes > Bacteria > other Gammaproteobacteria > Photobacterium)
Genes are placed on KEGG's reference pathway by orthology. The organism may not use every step.
Only part of this genome's gene assignments is listed here.
Class: Metabolism > Metabolism of cofactors and vitamins

## Coenzyme A biosynthesis, pantothenate => CoA (module M00120, complete in this genome)
1) Pantothenate => D-4'-Phosphopantothenate. ATP + Pantothenate <=> ADP + D-4'-Phosphopantothenate (R03018, EC 2.7.1.33). Catalysed by type III pantothenate kinase: NNL38_15145.
2) D-4'-Phosphopantothenate => (R)-4'-Phosphopantothenoyl-L-cysteine. CTP + D-4'-Phosphopantothenate + L-Cysteine <=> CMP + Diphosphate + (R)-4'-Phosphopantothenoyl-L-cysteine (R04231, EC 6.3.2.5). Catalysed by phosphopantothenoylcysteine decarboxylase / phosphopantothenate---cysteine ligase: coaBC (NNL38_00760).
3) (R)-4'-Phosphopantothenoyl-L-cysteine => Pantetheine 4'-phosphate. (R)-4'-Phosphopantothenoyl-L-cysteine <=> Pantetheine 4'-phosphate + CO2 (R03269, EC 4.1.1.36). Catalysed by phosphopantothenoylcysteine decarboxylase / phosphopantothenate---cysteine ligase: coaBC.
4) Pantetheine 4'-phosphate <=> Dephospho-CoA. ATP + Pantetheine 4'-phosphate <=> Diphosphate + Dephospho-CoA (R03035, EC 2.7.7.3). Catalysed by pantetheine-phosphate adenylyltransferase: coaD (NNL38_00790).
5) Dephospho-CoA => CoA. ATP + Dephospho-CoA <=> ADP + CoA (R00130, EC 2.7.1.24). Catalysed by dephospho-CoA kinase: coaE (NNL38_01860).

## Pantothenate biosynthesis, valine/L-aspartate => pantothenate (module M00119, partly present)
1) L-Valine <=> 3-Methyl-2-oxobutanoic acid. L-Valine + 2-Oxoglutarate <=> 3-Methyl-2-oxobutanoic acid + L-Glutamate (R01214, EC 2.6.1.42). Catalysed by branched-chain amino acid aminotransferase: NNL38_15900.
2) 3-Methyl-2-oxobutanoic acid => 2-Dehydropantoate. 5,10-Methylenetetrahydrofolate + 3-Methyl-2-oxobutanoic acid + H2O <=> Tetrahydrofolate + 2-Dehydropantoate (R01226, EC 2.1.2.11). Catalysed by 3-methyl-2-oxobutanoate hydroxymethyltransferase: panB (NNL38_01995).
3) 2-Dehydropantoate <=> (R)-Pantoate. (R)-Pantoate + NADP+ <=> 2-Dehydropantoate + NADPH + H+ (R02472, EC 1.1.1.169). Catalysed by 2-dehydropantoate 2-reductase: panE (NNL38_12290).
4) New starting compound: L-Aspartate => beta-Alanine. L-Aspartate <=> beta-Alanine + CO2 (R00489, EC 4.1.1.11). Catalysed by aspartate 1-decarboxylase: panP (NNL38_06645).
5) (R)-Pantoate + beta-Alanine => Pantothenate. ATP + (R)-Pantoate + beta-Alanine <=> AMP + Diphosphate + Pantothenate (R02473, EC 6.3.2.1). Catalysed by pantoate--beta-alanine ligase: panC (NNL38_01990).

## Further reactions
* 3-Aminopropanal => beta-Alanine. 3-Aminopropanal + NAD+ + H2O <=> beta-Alanine + NADH + H+ (R00904, EC 1.2.1.3). Catalysed by aldehyde dehydrogenase (NAD+): NNL38_08125.
* Pantetheine 4'-phosphate <=> Dephospho-CoA. Dephospho-CoA + H2O <=> Pantetheine 4'-phosphate + AMP (R03036, EC 3.6.1.9). Catalysed by nucleoside triphosphate diphosphatase: mazG (NNL38_02465).
* CoA + Apo-[acyl-carrier protein] => Acyl-carrier protein + Adenosine 3',5'-bisphosphate. CoA + Apo-[acyl-carrier protein] <=> Adenosine 3',5'-bisphosphate + Acyl-carrier protein (R01625, EC 2.7.8.7). Catalysed by holo-[acyl-carrier protein] synthase: acpS (NNL38_02445); enterobactin synthetase component D / holo-[acyl-carrier protein] synthase: NNL38_12740.
* Acyl-carrier protein => Pantetheine 4'-phosphate + Apo-[acyl-carrier protein]. Acyl-carrier protein + H2O <=> Pantetheine 4'-phosphate + Apo-[acyl-carrier protein] (R01623, EC 3.1.4.14). Catalysed by acyl carrier protein phosphodiesterase: NNL38_12605.
* Pyruvate => (S)-2-Acetolactate. (S)-2-Acetolactate + CO2 <=> 2 Pyruvate (R00226, EC 2.2.1.6). Catalysed by acetolactate synthase I/II/III large subunit: NNL38_04830, NNL38_14035, ilvG (NNL38_15890); acetolactate synthase I/III small subunit: ilvN (NNL38_14030); acetolactate synthase II small subunit: ilvM (NNL38_15895).
* (S)-2-Acetolactate => (R)-2,3-Dihydroxy-3-methylbutanoate. (R)-2,3-Dihydroxy-3-methylbutanoate + NADP+ <=> (S)-2-Acetolactate + NADPH + H+ (R04439, EC 1.1.1.86). Catalysed by ketol-acid reductoisomerase: ilvC (NNL38_00185).
* (R)-2,3-Dihydroxy-3-methylbutanoate => 3-Methyl-2-oxobutanoic acid. (R)-2,3-Dihydroxy-3-methylbutanoate <=> 3-Methyl-2-oxobutanoic acid + H2O (R04441, EC 4.2.1.9). Catalysed by dihydroxy-acid dehydratase: ilvD (NNL38_15905).
* Pantetheine => Pantetheine 4'-phosphate. ATP + Pantetheine <=> ADP + Pantetheine 4'-phosphate (R02971, EC 2.7.1.33). Catalysed by type III pantothenate kinase: NNL38_15145.
* N-((R)-Pantothenoyl)-L-cysteine => (R)-4'-Phosphopantothenoyl-L-cysteine. ATP + N-((R)-Pantothenoyl)-L-cysteine <=> ADP + (R)-4'-Phosphopantothenoyl-L-cysteine (R04391, EC 2.7.1.33). Catalysed by type III pantothenate kinase: NNL38_15145.

## Modules complete in this genome
* Valine/isoleucine biosynthesis, pyruvate => valine / 2-oxobutanoate => isoleucine (M00019)
* Coenzyme A biosynthesis, pantothenate => CoA (M00120)
